# Solute transport > primary active transport > V-type ATPase complex > membrane V0 subcomplex > subunit d

Organism: Eucalyptus grandis
Source: MapMan bin assignment (PLAZA 5.0)

Genes assigned to this bin (2):
- Eucgr.I02249
- LOC104419349 (V-type proton ATPase subunit d2)

Identifier: 24.1.1.1.3
Parent bin: Solute transport > primary active transport > V-type ATPase complex > membrane V0 subcomplex
